Organism: Rhabdonatronobacter sediminivivens. Proteins placed by automatic annotation (unreviewed entries).

Member: phosphatidylglycerol--prolipoprotein diacylglyceryl transferase (EC 2.5.1.145). Genes: lgt (HUK65_09180, A0A7Z0L0D0)
  L-cysteinyl-[prolipoprotein] + a 1,2-diacyl-sn-glycero-3-phospho-(1'-sn-glycerol) = an S-1,2-diacyl-sn-glyceryl-L-cysteinyl-[prolipoprotein] + sn-glycerol 1-phosphate + H(+) [RHEA:56712]

Pathway: lipoprotein biosynthesis (diacylglyceryl transfer) (protein modification) in Rhabdonatronobacter sediminivivens.
